Carbohydrates and related molecules in Mycobacterium litorale F4
Subsystem of EMBL GEMs Mycobacterium litorale F4, a genome-scale metabolic model of Mycobacterium litorale F4. It holds 6 reactions and 4 genes.
The model file names no subsystems; reactions are grouped by the subsystem or pathway that their identifiers have in BiGG, VMH, KEGG or MetaCyc, so a group may be only a fragment of its pathway.

1. Aldehyde dehydrogenase  propanal  NAD (ALDD3)
   H2O + Nicotinamide adenine dinucleotide + Propanal => 2 H+ + Nicotinamide adenine dinucleotide - reduced + Propionate (n-C3:0)  (cytosol)
   Genes: WP_078019133.1

2. Aldehyde dehydrogenase  aminoacetaldehyde  NAD (ALDD31_1)
   H2O + Nicotinamide adenine dinucleotide + Aminoacetaldehyde => Glycine + H+ + Nicotinamide adenine dinucleotide - reduced  (cytosol)
   Genes: WP_078019133.1

3. Aldehyde dehydrogenase  hexanal  NAD (ALDD6), EC 1.2.1.3, 1.2.1.36, 1.2.1.48
   H2O + Nicotinamide adenine dinucleotide + Hexanal => 2 H+ + Hexanoate (n-C6:0) + Nicotinamide adenine dinucleotide - reduced  (cytosol)
   Genes: WP_078019133.1

4. Arabinose reductase (ARABRr), EC 1.1.1.2, 1.1.1.21
   L-Arabinose + H+ + Nicotinamide adenine dinucleotide phosphate - reduced <=> Nicotinamide adenine dinucleotide phosphate + L Arabinitol  (cytosol)
   Genes: WP_078020451.1

5. FORAMD, EC 3.5.1.49
   H2O + Formamide => Formate + Ammonium  (cytosol)
   Genes: WP_078018372.1

6. Gluconokinase (GNKr), EC 2.7.1.12
   ATP + D Gluconate => 6-Phospho-D-gluconate + ADP + H+  (cytosol)
   Genes: WP_078019676.1